L-histidine degradation into L-glutamate in Mucilaginibacter oryzae

Class: Amino-acid degradation. Proteins placed by automatic annotation (unreviewed entries).

Other members. Genes: LX99_03806 (A0A316H4H2)
